Murein Recycling in Solirubrum puertoriconensis MC1A
Subsystem of EMBL GEMs Solirubrum puertoriconensis MC1A, a genome-scale metabolic model of Solirubrum puertoriconensis MC1A. It holds 21 reactions and 13 genes.
The model file names no subsystems; reactions are grouped by the subsystem or pathway that their identifiers have in BiGG, VMH, KEGG or MetaCyc, so a group may be only a fragment of its pathway.

1. D-alanine-D-alanine dipeptidase (ALAALAD), EC 3.4.13.22
   D-Alanyl-D-alanine + H2O → 2 D-Alanine  (cytosol)
   Genes: WP_059072667.1

2. Murein D,D-endopeptidase (murein4px4px4p) (periplasm) (MDDEP4pp)
   H2O + Three disacharide linked murein units (tetrapeptide crosslinked tetrapeptide (A2pm->D-ala) & tetrapeptide corsslinked tetrapeptide (A2pm->D-ala)) (middle of chain) → Three disacharide linked murein units (tetrapeptide crosslinked tetrapeptide (A2pm->D-ala), one uncrosslinked tetrapaptide) (middle of chain)  (periplasm)

3. Murein lytic transglycosylase (murein4px4p4p) (periplasm) (MLTGY4pp)
   Three disacharide linked murein units (tetrapeptide crosslinked tetrapeptide (A2pm->D-ala), one uncrosslinked tetrapaptide) (middle of chain) → N-Acetyl-D-glucosamine(anhydrous)N-Acetylmuramyl-tetrapeptide + Two disacharide linked murein units, tetrapeptide corsslinked tetrapeptide (A2pm->D-ala) (middle of chain)  (periplasm)
   Genes: WP_059069435.1

4. N-Acetyl-D-glucosamine(anhydrous)N-Acetylmuramyl-tetrapeptide amidase (periplasm) (AGM4PApp)
   N-Acetyl-D-glucosamine(anhydrous)N-Acetylmuramyl-tetrapeptide + H2O → L-alanine-D-glutamate-meso-2,6-diaminoheptanedioate-D-alanine + N-Acetyl-D-glucosamine(anhydrous)N-Acetylmuramic acid  (periplasm)
   Genes: WP_078063258.1

5. Tetrapeptide (LalaDgluMdapDala) transport via ABC system (periplasm) (4PEPTabcpp)
   ATP [cytosol] + H2O [cytosol] + L-alanine-D-glutamate-meso-2,6-diaminoheptanedioate-D-alanine [periplasm] → L-alanine-D-glutamate-meso-2,6-diaminoheptanedioate-D-alanine [cytosol] + ADP [cytosol] + H+ [cytosol] + Phosphate [cytosol]

6. Tetrapeptide L,D-carboxypeptidase (4PCP)
   L-alanine-D-glutamate-meso-2,6-diaminoheptanedioate-D-alanine + H2O → L-alanine-D-glutamate-meso-2,6-diaminoheptanedioate + D-Alanine  (cytosol)
   Genes: WP_059069482.1

7. UDP-N-acetylmuramate:L-alanyl-gamma-D-glutamyl-meso-diaminopimelate ligase (UM3PL)
   L-alanine-D-glutamate-meso-2,6-diaminoheptanedioate + ATP + UDP-N-acetylmuramate → ADP + H+ + Phosphate + UDP-N-acetylmuramoyl-L-alanyl-D-gamma-glutamyl-meso-2,6-diaminopimelate  (cytosol)
   Genes: WP_059070329.1

8. UDP-N-acetylmuramate:L-alanyl-gamma-D-glutamyl-meso-diaminopimelate-D-alanine ligase (UM4PL)
   L-alanine-D-glutamate-meso-2,6-diaminoheptanedioate-D-alanine + ATP + UDP-N-acetylmuramate → ADP + H+ + Phosphate + UDP-N-acetylmuramoyl-L-alanyl-D-gamma-glutamyl-meso-2,6-diaminopimelate-D-alanine  (cytosol)
   Genes: WP_059070329.1

9. UDP-N-acetylmuramoyl-L-alanyl-D-gamma-glutamyl-meso-2,6-diaminopimelate-D-alanine L,D-carboxypeptidase (UM4PCP)
   H2O + UDP-N-acetylmuramoyl-L-alanyl-D-gamma-glutamyl-meso-2,6-diaminopimelate-D-alanine → D-Alanine + UDP-N-acetylmuramoyl-L-alanyl-D-gamma-glutamyl-meso-2,6-diaminopimelate  (cytosol)
   Genes: WP_059069482.1

10. GlcNAc-anhMurNAc transport in via proton symport (periplasm) (AGMt2pp)
   N-Acetyl-D-glucosamine(anhydrous)N-Acetylmuramic acid [periplasm] + H+ [periplasm] → N-Acetyl-D-glucosamine(anhydrous)N-Acetylmuramic acid [cytosol] + H+ [cytosol]

11. N-Acetyl-D-glucosamine(anhydrous)N-Acetylmuramyl beta -1,4-N-acetylglucosaminidase (AGMH)
   N-Acetyl-D-glucosamine(anhydrous)N-Acetylmuramic acid + H2O → N-Acetyl-D-glucosamine + 1,6-anhydrous-N-Acetylmuramate  (cytosol)

12. N-acetylglucosamine kinase (ACGAMK), EC 2.7.1.59
   N-Acetyl-D-glucosamine + ATP → N-Acetyl-D-glucosamine 6-phosphate + ADP + H+  (cytosol)

13. 1,6-anhydrous-N-Acetylmuramate kinase (ANHMK)
   1,6-anhydrous-N-Acetylmuramate + ATP + H2O → N-acetylmuramate 6-phosphate + ADP + H+  (cytosol)
   Genes: WP_059072776.1

14. Murein D,D-endopeptidase (murein4px4p) (periplasm) (MDDEP1pp)
   H2O + Two disacharide linked murein units, tetrapeptide corsslinked tetrapeptide (A2pm->D-ala) (middle of chain) → Two linked disacharide tetrapeptide murein units (uncrosslinked, middle of chain)  (periplasm)

15. Murein lytic transglycosylase (murein4p4p) (periplasm) (MLTGY1pp)
   Two linked disacharide tetrapeptide murein units (uncrosslinked, middle of chain) → 2 N-Acetyl-D-glucosamine(anhydrous)N-Acetylmuramyl-tetrapeptide  (periplasm)
   Genes: WP_059069435.1

16. Murein L,D-endopeptidase (murein3px3p) (periplasm) (MLDEP1pp)
   H2O + Two disacharide linked murein units, tripeptide crosslinked tripeptide (A2pm->A2pm) (middle of chain) → Two linked disacharide tripeptide murein units (uncrosslinked, middle of chain)  (periplasm)
   Genes: WP_059066985.1 or WP_059067985.1 or WP_059071316.1 or WP_059071364.1 or WP_078062846.1 or WP_078063110.1 or WP_078063152.1

17. Murein lytic transglycosylase (murein3p3p) (periplasm) (MLTGY3pp)
   Two linked disacharide tripeptide murein units (uncrosslinked, middle of chain) → 2 N-Acetyl-D-glucosamine(anhydrous)N-Acetylmuramyl-tripeptide  (periplasm)
   Genes: WP_059069435.1

18. N-Acetyl-D-glucosamine(anhydrous)N-Acetylmuramyl-tripeptide amidase (periplasm) (AGM3PApp)
   N-Acetyl-D-glucosamine(anhydrous)N-Acetylmuramyl-tripeptide + H2O → L-alanine-D-glutamate-meso-2,6-diaminoheptanedioate + N-Acetyl-D-glucosamine(anhydrous)N-Acetylmuramic acid  (periplasm)
   Genes: WP_078063258.1

19. Tripeptide (LalaDgluMdap) transport via ABC system (periplasm) (3PEPTabcpp)
   ATP [cytosol] + H2O [cytosol] + L-alanine-D-glutamate-meso-2,6-diaminoheptanedioate [periplasm] → L-alanine-D-glutamate-meso-2,6-diaminoheptanedioate [cytosol] + ADP [cytosol] + H+ [cytosol] + Phosphate [cytosol]

20. Murein L,D-endopeptidase (murein5px3p) (periplasm) (MLDEP2pp)
   H2O + Two disacharide linked murein units, pentapeptide corsslinked tripeptide (A2pm->A2pm) (middle of chain) → Two linked disacharide pentapeptide and tripeptide murein units (uncrosslinked, middle of chain)  (periplasm)
   Genes: WP_059066985.1 or WP_059067985.1 or WP_059071316.1 or WP_059071364.1 or WP_078062846.1 or WP_078063110.1 or WP_078063152.1

21. Murein lytic transglycosylase (murein4p3p) (periplasm) (MLTGY2pp)
   Two linked disacharide tetrapeptide and tripeptide murein units (uncrosslinked, middle of chain) → N-Acetyl-D-glucosamine(anhydrous)N-Acetylmuramyl-tripeptide + N-Acetyl-D-glucosamine(anhydrous)N-Acetylmuramyl-tetrapeptide  (periplasm)
   Genes: WP_059069435.1

Genes: WP_059069482.1, WP_078063258.1, WP_059072667.1, WP_059072776.1, WP_059066985.1, WP_059067985.1, WP_059071316.1, WP_059071364.1, WP_078062846.1, WP_078063110.1, WP_078063152.1, WP_059069435.1, WP_059070329.1